Lipoprotein biosynthesis (diacylglyceryl transfer) in Xanthomonas albilineans GPE PC73

Class: Protein modification. Proteins placed by automatic annotation (unreviewed entries).

Member: phosphatidylglycerol--prolipoprotein diacylglyceryl transferase (EC 2.5.1.145). Genes: lgt (XALc_2769, D2UFT5)
  L-cysteinyl-[prolipoprotein] + a 1,2-diacyl-sn-glycero-3-phospho-(1'-sn-glycerol) = an S-1,2-diacyl-sn-glyceryl-L-cysteinyl-[prolipoprotein] + sn-glycerol 1-phosphate + H(+) [RHEA:56712]
